Chlorophyll biosynthesis in Roseibium alexandrii DFL-11

Class: Porphyrin-containing compound metabolism. Proteins placed by automatic annotation (unreviewed entries).

Member: magnesium-protoporphyrin IX monomethyl ester (oxidative) cyclase (EC 1.14.13.81). Genes: acsF (SADFL11_1201, A0A5E8GWV2)
  Mg-protoporphyrin IX 13-monomethyl ester + 3 NADPH + 3 O2 + 2 H(+) = 3,8-divinyl protochlorophyllide a + 3 NADP(+) + 5 H2O [RHEA:33235]
Member: 3,8-divinyl protochlorophyllide a 8-vinyl-reductase (NADPH) (EC 1.3.1.75). Genes: SADFL11_1437 (A0A5E8GXQ7)
  protochlorophyllide a + NADP(+) = 3,8-divinyl protochlorophyllide a + NADPH + H(+) [RHEA:48884]
